Pyridoxal 5'-phosphate salvage in Thiopseudomonas alkaliphila

Class: Cofactor metabolism. Proteins placed by automatic annotation (unreviewed entries).

Sub-pathway: pyridoxal 5'-phosphate from pyridoxine 5'-phosphate
Step 1 of 1: pyridoxal 5'-phosphate synthase (EC 1.4.3.5). Genes: pdxH (AKN88_00465, A0A0K1XH34)
  pyridoxine 5'-phosphate + O2 = pyridoxal 5'-phosphate + H2O2 [RHEA:15149]
  pyridoxamine 5'-phosphate + O2 + H2O = pyridoxal 5'-phosphate + H2O2 + NH4(+) [RHEA:15817]
